One subsystem of AGORA2 Parabacteroides distasonis ERR1204048, a genome-scale metabolic model of Parabacteroides distasonis ERR1204048, version 2.01: 4 reactions.
Reactions are grouped by the subsystem they have in other AGORA2 strains.

reaction | equation | compartment | EC | gene rule | PMID
glutamate-1-semialdehyde aminotransferase | L-Glutamate 1-semialdehyde ⇌ 5-Amino-4-oxopentanoate | cytoplasm | 5.4.3.8 | - | -
Porphobilinogen Synthase | 2 5-Amino-4-oxopentanoate → 2 H2O + H+ + Porphobilinogen | cytoplasm | 4.2.1.24 | - | -
Hydroxymethylbilane Synthase | H2O + 4 Porphobilinogen → Hydroxymethylbilane + 4 Ammonium | cytoplasm | 2.5.1.61, 4.3.1.8 | - | -
Uroporphyrinogen-Iii Synthase | Hydroxymethylbilane → H2O + Uroporphyrinogen III | cytoplasm | 4.2.1.75 | - | -

Subsystem: Heme synthesis